MapMan bin: Protein biosynthesis > mRNA quality control > NMD Nonsense-Mediated Decay
Species: Ceratophyllum demersum
Database: MapMan bin assignment (PLAZA 5.0)
Identifier: 17.3.2
Parent bin: Protein biosynthesis > mRNA quality control
Child terms with annotated genes: Protein biosynthesis > mRNA quality control > NMD Nonsense-Mediated Decay > eRF1-eRF3 aberrant mRNA detection complex (3); Protein biosynthesis > mRNA quality control > NMD Nonsense-Mediated Decay > SMG1C protein kinase complex (3); Protein biosynthesis > mRNA quality control > NMD Nonsense-Mediated Decay > effector protein (UPF1) (2); Protein biosynthesis > mRNA quality control > NMD Nonsense-Mediated Decay > co-effector protein (UPF2) (1); Protein biosynthesis > mRNA quality control > NMD Nonsense-Mediated Decay > co-effector protein (UPF3) (2); Protein biosynthesis > mRNA quality control > NMD Nonsense-Mediated Decay > effector protein (SMG7) (2)

Protein biosynthesis > mRNA quality control > NMD Nonsense-Mediated Decay > eRF1-eRF3 aberrant mRNA detection complex (3):
CDE05G1703, CDE10G1135, CDE10G0752

Protein biosynthesis > mRNA quality control > NMD Nonsense-Mediated Decay > SMG1C protein kinase complex (3):
- CDE11G1068
- CDE02G3219
- CDE04G1589

Protein biosynthesis > mRNA quality control > NMD Nonsense-Mediated Decay > effector protein (UPF1) (2):
CDE12G0177 CDE06G0953

Protein biosynthesis > mRNA quality control > NMD Nonsense-Mediated Decay > co-effector protein (UPF2) (1):
CDE01G0014

Protein biosynthesis > mRNA quality control > NMD Nonsense-Mediated Decay > co-effector protein (UPF3) (2):
CDE05G3483 CDE05G1946

Protein biosynthesis > mRNA quality control > NMD Nonsense-Mediated Decay > effector protein (SMG7) (2):
CDE01G0707 CDE12G0656
